# Cellular respiration > pyruvate oxidation > mitochondrial pyruvate dehydrogenase complex > dihydrolipoamide dehydrogenase component E3

Organism: Musa acuminata
Source: MapMan bin assignment (PLAZA 5.0)

Genes assigned to this bin (2):
- Ma02_g03980
- Ma11_g12560

Identifier: 2.2.1.3
Parent bin: Cellular respiration > pyruvate oxidation > mitochondrial pyruvate dehydrogenase complex
